tRNA modification in Rhodocyclaceae bacterium Thauera-like

Genome GCA_002863805.1 (Betaproteobacteria); 38 of 67 orthologous groups present.

- DusA, tRNA-dihydrouridine synthase (COG0042; EC 1.3.1.91): B4966_07330 (AUM01501.1, 323 aa), B4966_12390 (AUM00865.1, 340 aa)
  (1) 5,6-dihydrouridine(20) in tRNA + NADP(+) = uridine(20) in tRNA + NADPH + H(+). (2) 5,6-dihydrouridine(20) in tRNA + NAD(+) = uridine(20) in tRNA + NADH + H(+)
- MiaA, tRNA A37 N6-isopentenylltransferase MiaA (COG0324; EC 2.5.1.75): B4966_09205 (AUM00321.1, 318 aa)
  adenosine(37) in tRNA + dimethylallyl diphosphate = N(6)-dimethylallyladenosine(37) in tRNA + diphosphate
- MiaB, tRNA A37 methylthiotransferase MiaB (COG0621; EC 2.8.4.3): B4966_04195 (AUL99461.1, 443 aa), B4966_11810 (AUM00778.1, 450 aa)
  N(6)-dimethylallyladenosine(37) in tRNA + (sulfur carrier)-SH + AH2 + 2 S-adenosyl-L-methionine = 2-methylsulfanyl-N(6)-dimethylallyladenosine(37) in tRNA + (sulfur carrier)-H + 5'-deoxyadenosine + L-methionine + A + S-adenosyl-L-homocysteine + 2 H(+)
- TsaB, tRNA A37 threonylcarbamoyladenosine modification protein TsaB (COG1214): B4966_07550 (AUM00030.1, 228 aa)
- TsaC, tRNA A37 threonylcarbamoyladenosine synthetase subunit TsaC/SUA5/YrdC (COG0009; EC 2.7.7.87): B4966_07970 (AUM00106.1, 210 aa), B4966_12110 (AUM00821.1, 333 aa)
  L-threonine + hydrogencarbonate + ATP = L-threonylcarbamoyladenylate + diphosphate + H2O
- TsaD, tRNA A37 threonylcarbamoyltransferase TsaD (COG0533; EC 2.3.1.234): B4966_11145 (AUM00660.1, 340 aa)
  L-threonylcarbamoyladenylate + adenosine(37) in tRNA = N(6)-L-threonylcarbamoyladenosine(37) in tRNA + AMP + H(+)
- TsaE, tRNA A37 threonylcarbamoyladenosine biosynthesis protein TsaE (COG0802): B4966_04130 (AUL99450.1, 173 aa)
- TcdA, tRNA A37 threonylcarbamoyladenosine dehydratase (COG1179): B4966_02445 (AUL99162.1, 270 aa)
- TrmB, tRNA G46 N7-methylase TrmB (COG0220; EC 2.1.1.33): B4966_02135 (AUL99108.1, 253 aa), B4966_07335 (AUL99990.1, 243 aa), B4966_13795 (AUM01105.1, 240 aa)
  guanosine(46) in tRNA + S-adenosyl-L-methionine = N(7)-methylguanosine(46) in tRNA + S-adenosyl-L-homocysteine
- TrmD, tRNA G37 N-methylase TrmD (COG0336; EC 2.1.1.228): B4966_08385 (AUM00183.1, 276 aa)
  guanosine(37) in tRNA + S-adenosyl-L-methionine = N(1)-methylguanosine(37) in tRNA + S-adenosyl-L-homocysteine + H(+)
- MnmA, tRNA U34 2-thiouridine synthase MnmA/TrmU, contains the PP-loop ATPase domain (COG0482; EC 2.8.1.13): B4966_03460 (AUM01425.1, 365 aa)
  S-sulfanyl-L-cysteinyl-[protein] + uridine(34) in tRNA + AH2 + ATP = 2-thiouridine(34) in tRNA + L-cysteinyl-[protein] + A + AMP + diphosphate + H(+)
- MnmC, tRNA U34 5-methylaminomethyl-2-thiouridine-forming methyltransferase MnmC (COG4121; EC 2.1.1.61): B4966_05455 (AUL99667.1, 639 aa)
  5-aminomethyl-2-thiouridine(34) in tRNA + S-adenosyl-L-methionine = 5-methylaminomethyl-2-thiouridine(34) in tRNA + S-adenosyl-L-homocysteine + H(+)
- MnmE, tRNA U34 5-carboxymethylaminomethyl modifying GTPase MnmE/TrmE (COG0486): B4966_15185 (AUM01350.1, 452 aa)
- MnmG, tRNA U34 5-carboxymethylaminomethyl modifying enzyme MnmG/GidA (COG0445): B4966_13915 (AUM01124.1, 637 aa)
- PcnB, tRNA nucleotidyltransferase/poly(A) polymerase (COG0617; EC 2.7.7.72): B4966_06150 (AUL99784.1, 449 aa), B4966_14370 (AUM01209.1, 402 aa)
  a tRNA precursor + 2 CTP + ATP = a tRNA with a 3' CCA end + 3 diphosphate
- QueA, S-adenosylmethionine:tRNA-ribosyltransferase-isomerase (queuine synthetase) (COG0809; EC 2.4.99.17): B4966_02965 (AUL99257.1, 349 aa)
  7-aminomethyl-7-carbaguanosine(34) in tRNA + S-adenosyl-L-methionine = epoxyqueuosine(34) in tRNA + adenine + L-methionine + 2 H(+)
- QueC, 7-cyano-7-deazaguanine synthase (queuosine biosynthesis) (COG0603; EC 6.3.4.20): B4966_00420 (AUL98800.1, 230 aa)
  7-carboxy-7-carbaguanine + NH4(+) + 2 ATP = 7-cyano-7-carbaguanine + 2 AMP + 2 diphosphate + 2 H(+)
- QueD, 6-pyruvoyl-tetrahydropterin synthase (COG0720; EC 4.1.2.50): B4966_09100 (AUM00301.1, 149 aa)
  7,8-dihydroneopterin 3'-triphosphate + H2O = 6-carboxy-5,6,7,8-tetrahydropterin + triphosphate + acetaldehyde + 2 H(+)
- QueE, 7-carboxy-7-deazaguanine synthase NrdG/QueE (COG0602; EC:4.3.99.3): B4966_00425 (AUL98801.1, 220 aa)
  6-carboxy-5,6,7,8-tetrahydropterin + H(+) = 7-carboxy-7-carbaguanine + NH4(+)
- QueFC, NADPH-dependent 7-cyano-7-deazaguanine reductase QueF, C-terminal domain (COG0780; EC 1.7.1.13): B4966_02475 (AUL99168.1, 284 aa)
  7-aminomethyl-7-carbaguanine + 2 NADP(+) = 7-cyano-7-carbaguanine + 2 NADPH + 3 H(+)
- QueG, Epoxyqueuosine reductase QueG (queuosine biosynthesis) (COG1600; EC 1.17.99.6): B4966_04135 (AUM01437.1, 363 aa)
  epoxyqueuosine(34) in tRNA + AH2 = queuosine(34) in tRNA + A + H2O
- SelU, tRNA 2-selenouridine synthase SelU, contains rhodanese domain (COG2603; EC 2.5.1.-): B4966_06230 (AUM01483.1, 352 aa)
- SpoU, tRNA G18 (ribose-2'-O)-methylase SpoU (COG0566; EC 2.1.1.34): B4966_03105 (AUM01412.1, 222 aa), B4966_07720 (AUM00061.1, 261 aa)
  guanosine(18) in tRNA + S-adenosyl-L-methionine = 2'-O-methylguanosine(18) in tRNA + S-adenosyl-L-homocysteine + H(+)
- TadA, tRNA(Arg) A34 adenosine deaminase TadA (COG0590; EC 3.5.4.33): B4966_06475 (AUL99836.1, 154 aa)
  adenosine(34) in tRNA + H2O + H(+) = inosine(34) in tRNA + NH4(+)
- RluF, tRNA(Tyr)-35 pseudouridylate synthase RluF (COG1187): B4966_00060 (AUL98739.1, 237 aa), B4966_03950 (AUL99420.1, 205 aa), B4966_07945 (AUM00101.1, 288 aa), B4966_13280 (AUM01013.1, 287 aa)
- Tgt, Queuine/archaeosine tRNA-ribosyltransferase (COG0343; EC 2.4.2.29): B4966_02960 (AUL99256.1, 370 aa)
  7-aminomethyl-7-carbaguanine + guanosine(34) in tRNA = 7-aminomethyl-7-carbaguanosine(34) in tRNA + guanine
- TilS, tRNA(Ile)-lysidine synthase TilS/MesJ or tRNA-C32 2-thiocytidine synthase TtcA (COG0037; EC 6.3.4.19;EC 2.8.1.-): B4966_00175 (AUL98758.1, 305 aa), B4966_02995 (AUL99261.1, 447 aa)
  cytidine(34) in tRNA(Ile2) + L-lysine + ATP = lysidine(34) in tRNA(Ile2) + AMP + diphosphate + H(+)
- Trm4, tRNA-C34 or C48 C5-methylase Trm4/Trm9 (COG0144; EC:2.1.1.229;EC 2.1.1.-): B4966_09170 (AUM00314.1, 442 aa), B4966_15035 (AUM01324.1, 457 aa)
  5-(carboxymethyl)uridine(34) in tRNA + S-adenosyl-L-methionine = 5-(2-methoxy-2-oxoethyl)uridine(34) in tRNA + S-adenosyl-L-homocysteine
- Trm7, tRNA-C32/G34 (ribose-2'-O)-methylase Trm7 (COG0293; EC 2.1.1.205): B4966_04500 (AUL99513.1, 205 aa)
  cytidine(32)/guanosine(34) in tRNA + 2 S-adenosyl-L-methionine = 2'-O-methylcytidine(32)/2'-O-methylguanosine(34) in tRNA + 2 S-adenosyl-L-homocysteine + 2 H(+)
- TrmA, tRNA/tmRNA/rRNA uracil-C5-methylase, TrmA/RlmC/RlmD family (COG2265; EC 2.1.1.35;EC 2.1.1.189;EC 2.1.1.190): B4966_09835 (AUM00435.1, 435 aa), B4966_14910 (AUM01306.1, 407 aa)
  uridine(54) in tRNA + S-adenosyl-L-methionine = 5-methyluridine(54) in tRNA + S-adenosyl-L-homocysteine + H(+); uridine(747) in 23S rRNA + S-adenosyl-L-methionine = 5-methyluridine(747) in 23S rRNA + S-adenosyl-L-homocysteine + H(+); uridine(1939) in 23S rRNA + S-adenosyl-L-methionine = 5-methyluridine(1939) in 23S rRNA + S-adenosyl-L-homocysteine + H(+)
- TrmJ, tRNA-C32,U32 (ribose-2'-O)-methylase TrmJ or a related methyltransferase (COG0565; EC 2.1.1.200): B4966_07395 (AUM00003.1, 242 aa)
  (1) cytidine(32) in tRNA + S-adenosyl-L-methionine = 2'-O-methylcytidine(32) in tRNA + S-adenosyl-L-homocysteine + H(+). (2) uridine(32) in tRNA + S-adenosyl-L-methionine = 2'-O-methyluridine(32) in tRNA + S-adenosyl-L-homocysteine + H(+)
- CmoM, tRNA-U34 5-carboxymethoxyuridine methylase CmoM (COG2227; EC:2.1.1.-): B4966_09590 (AUM00388.1, 1139 aa), B4966_10040 (AUM01546.1, 233 aa), B4966_12800 (AUM00940.1, 420 aa)
- TapT, tRNA-U47 aminocarboxypropyltransferase TapT (COG1187; EC:2.5.1.25): B4966_00060 (AUL98739.1, 237 aa), B4966_03950 (AUL99420.1, 205 aa), B4966_07945 (AUM00101.1, 288 aa), B4966_13280 (AUM01013.1, 287 aa)
  a uridine in tRNA + S-adenosyl-L-methionine = a 3-[(3S)-3-amino-3-carboxypropyl]uridine in tRNA + S-methyl-5'-thioadenosine + H(+)
- TrmL, tRNA(Leu) C34 or U34 (ribose-2'-O)-methylase TrmL, contains SPOUT domain (COG0219; EC 2.1.1.207): B4966_03825 (AUL99396.1, 157 aa)
  (1) cytidine(34) in tRNA + S-adenosyl-L-methionine = 2'-O-methylcytidine(34) in tRNA + S-adenosyl-L-homocysteine + H(+). (2) 5-carboxymethylaminomethyluridine(34) in tRNA(Leu) + S-adenosyl-L-methionine = 5-carboxymethylaminomethyl-2'-O-methyluridine(34) in tRNA(Leu) + S-adenosyl-L-homocysteine + H(+)
- Trm14, tRNA-G6 N2-methylase Trm14 (COG0116; EC 2.1.1.256): B4966_02520 (AUM01400.1, 389 aa)
  guanosine(6) in tRNA + S-adenosyl-L-methionine = N(2)-methylguanosine(6) in tRNA + S-adenosyl-L-homocysteine + H(+)
- TruA, tRNA-U38,U39,U40 pseudouridine synthase TruA (COG0101; EC 5.4.99.12): B4966_04325 (AUL99481.1, 265 aa)
  uridine(38/39/40) in tRNA = pseudouridine(38/39/40) in tRNA
- TruB, tRNA-U55 pseudouridine synthase TruB (COG0130; EC 5.4.99.25): B4966_05680 (AUL99710.1, 306 aa)
  uridine(55) in tRNA = pseudouridine(55) in tRNA
- Tyw1, Wyosine [tRNA(Phe)-imidazoG37] synthetase (COG0731; EC 4.1.3.44): B4966_09095 (AUM00300.1, 283 aa)
  N(1)-methylguanosine(37) in tRNA(Phe) + pyruvate + S-adenosyl-L-methionine = 4-demethylwyosine(37) in tRNA(Phe) + 5'-deoxyadenosine + L-methionine + CO2 + H2O
Not found in this genome: MiaE (COG4445), Bud32 (COG3642), Pcc1 (COG2892), Trm11 (COG1041), CCA1 (COG1746), Cgi121 (COG1617), Gcd14 (COG2519), Pus10 (COG1258), SEN2 (COG1676), Tan1 (COG1818), Thg1 (COG4021), TiaS (COG1571), TmcA (COG1444), TmcAL (COG1323), Trl1 (COG5324), Trm5 (COG2520), TrmFO (COG1206), Dcm (COG0270), CmoB (COG0500), TrmK (COG2384), TrmN6 (COG4123), TrmO (COG1720), TrmR (COG4122), TrmY (COG1901), Trm1 (COG1867), Trm10 (COG2419), TruD (COG0585), Tyw3 (COG1590),  (COG2117)
